Peptidoglycan biosynthesis in Seonamhaeicola marinus

Class: Cell wall biogenesis. Proteins placed by automatic annotation (unreviewed entries).

Member: D-alanine--D-alanine ligase (EC 6.3.2.4). Genes: ddl (FUA24_24365, A0A5D0H401)
  2 D-alanine + ATP = D-alanyl-D-alanine + ADP + phosphate + H(+) [RHEA:11224]
Member: UDP-N-acetylmuramate dehydrogenase (EC 1.3.1.98). Genes: murB (FUA24_05305, A0A5D0IMC3)
  UDP-N-acetyl-alpha-D-muramate + NADP(+) = UDP-N-acetyl-3-O-(1-carboxyvinyl)-alpha-D-glucosamine + NADPH + H(+) [RHEA:12248]
Member: glutamate racemase (EC 5.1.1.3). Genes: murI (FUA24_14800, A0A5D0HTA5)
  L-glutamate = D-glutamate [RHEA:12813]
Member: UDP-N-acetylmuramoyl-L-alanine--D-glutamate ligase (EC 6.3.2.9). Genes: murD (FUA24_06130, A0A5D0IKB6)
  UDP-N-acetyl-alpha-D-muramoyl-L-alanine + D-glutamate + ATP = UDP-N-acetyl-alpha-D-muramoyl-L-alanyl-D-glutamate + ADP + phosphate + H(+) [RHEA:16429]
Member: UDP-N-acetylglucosamine 1-carboxyvinyltransferase (EC 2.5.1.7). Genes: murA (FUA24_08520, A0A5D0I689)
  phosphoenolpyruvate + UDP-N-acetyl-alpha-D-glucosamine = UDP-N-acetyl-3-O-(1-carboxyvinyl)-alpha-D-glucosamine + phosphate [RHEA:18681]
Member: UDP-N-acetylmuramate--L-alanine ligase (EC 6.3.2.8). Genes: murC (FUA24_06115, A0A5D0IRF2)
  UDP-N-acetyl-alpha-D-muramate + L-alanine + ATP = UDP-N-acetyl-alpha-D-muramoyl-L-alanine + ADP + phosphate + H(+) [RHEA:23372]
Member: UDP-N-acetylmuramoyl-L-alanyl-D-glutamate--2,6-diaminopimelate ligase (EC 6.3.2.13). Genes: murE (FUA24_06140, A0A5D0IPD4)
  UDP-N-acetyl-alpha-D-muramoyl-L-alanyl-D-glutamate + meso-2,6-diaminopimelate + ATP = UDP-N-acetyl-alpha-D-muramoyl-L-alanyl-gamma-D-glutamyl-meso-2,6-diaminopimelate + ADP + phosphate + H(+) [RHEA:23676]
Member: UDP-N-acetylmuramoyl-tripeptide--D-alanyl-D-alanine ligase (EC 6.3.2.10). Genes: murF (FUA24_16190, A0A5D0HU09)
  D-alanyl-D-alanine + UDP-N-acetyl-alpha-D-muramoyl-L-alanyl-gamma-D-glutamyl-meso-2,6-diaminopimelate + ATP = UDP-N-acetyl-alpha-D-muramoyl-L-alanyl-gamma-D-glutamyl-meso-2,6-diaminopimeloyl-D-alanyl-D-alanine + ADP + phosphate + H(+) [RHEA:28374]
Member: phospho-N-acetylmuramoyl-pentapeptide-transferase (EC 2.7.8.13). Genes: mraY (FUA24_06135, A0A5D0IL00)
  UDP-N-acetyl-alpha-D-muramoyl-L-alanyl-gamma-D-glutamyl-meso-2,6-diaminopimeloyl-D-alanyl-D-alanine + di-trans,octa-cis-undecaprenyl phosphate = di-trans,octa-cis-undecaprenyl diphospho-N-acetyl-alpha-D-muramoyl-L-alanyl-D-glutamyl-meso-2,6-diaminopimeloyl-D-alanyl-D-alanine + UMP [RHEA:28386]
Member: undecaprenyldiphospho-muramoylpentapeptide beta-N-acetylglucosaminyltransferase (EC 2.4.1.227). Genes: murG (FUA24_06120, A0A5D0IK17)
  di-trans,octa-cis-undecaprenyl diphospho-N-acetyl-alpha-D-muramoyl-L-alanyl-D-glutamyl-meso-2,6-diaminopimeloyl-D-alanyl-D-alanine + UDP-N-acetyl-alpha-D-glucosamine = di-trans,octa-cis-undecaprenyl diphospho-[N-acetyl-alpha-D-glucosaminyl-(1->4)]-N-acetyl-alpha-D-muramoyl-L-alanyl-D-glutamyl-meso-2,6-diaminopimeloyl-D-alanyl-D-alanine + UDP + H(+) [RHEA:31227]
